Pathway: RNA degradation - Paroceanicella profunda
KEGG pathway ppru03018
Organism: Paroceanicella profunda (Prokaryotes > Bacteria > Alphaproteobacteria > Paroceanicella)
Derived from the reference map by orthology, which does not show that the pathway is active here.
Class: Genetic Information Processing > Folding, sorting and degradation

The correct processing, quality control and turnover of cellular RNA molecules are critical to many aspects in the expression of genetic information. In eukaryotes, two major pathways of mRNA decay exist and both pathways are initiated by poly(A) shortening of the mRNA. In the 5' to 3' pathway, this is followed by decapping which then permits the 5' to 3' exonucleolytic degradation of transcripts. In the 3' to 5' pathway, the exosome, a large multisubunit complex, plays a key role. The exosome exists in archaeal cells, too. In bacteria, endoribonuclease E, a key enzyme involved in RNA decay and processing, organizes a protein complex called degradosome. RNase E or R interacts with the phosphate-dependent exoribonuclease polynucleotide phosphorylase, DEAD-box helicases, and additional factors in the RNA-degrading complex.

Genes:
- FDP22_17835: RNA pyrophosphohydrolase [K08311; EC 3.6.1.-]
- FDP22_14940: Rne/Rng family ribonuclease [K08300; EC 3.1.26.12]
- FDP22_02125: phosphopyruvate hydratase [K01689; EC 4.2.1.11]
- pnp (FDP22_04600): polyribonucleotide nucleotidyltransferase [K00962; EC 2.7.7.8]
- FDP22_00180: DEAD/DEAH box helicase [K11927; EC 5.6.2.7]
- rnr (FDP22_20200): ribonuclease R [K12573; EC 3.1.13.1]
- FDP22_21465: DEAD/DEAH box helicase [K05592; EC 5.6.2.7]
- recQ (FDP22_17255): DNA helicase RecQ [K03654; EC 5.6.2.4]
- rho (FDP22_05605): transcription termination factor Rho [K03628]
- FDP22_15065: ribonuclease J [K12574; EC 3.1.-.-]
- dnaK (FDP22_03200): molecular chaperone DnaK [K04043]
- groL (FDP22_11170): chaperonin GroEL [K04077; EC 5.6.1.7]
- groL (FDP22_16580): chaperonin GroEL [K04077; EC 5.6.1.7]
- hfq (FDP22_14510): RNA chaperone Hfq [K03666]
- FDP22_20610: RNA chaperone Hfq [K03666]
- FDP22_10765: RNA degradosome polyphosphate kinase [K00937; EC 2.7.4.1]
- ppk2 (FDP22_14335): polyphosphate kinase 2 [K22468; EC 2.7.4.34]
- FDP22_09555: CCA tRNA nucleotidyltransferase [K00970; EC 2.7.7.19]
